# Protein homeostasis > ubiquitin-proteasome system > ubiquitin-fold protein conjugation > Cullin-based ubiquitylation complexes > CUL3-BTB E3 ubiquitin ligase complexes > BTB/POZ substrate adaptor activities > substate adaptor (NPH3)

Organism: Actinidia chinensis
Source: MapMan bin assignment (PLAZA 5.0)

Genes assigned to this bin (2):
- Actinidia04401
- Actinidia00293

Identifier: 19.2.2.8.2.2.1
Parent bin: Protein homeostasis > ubiquitin-proteasome system > ubiquitin-fold protein conjugation > Cullin-based ubiquitylation complexes > CUL3-BTB E3 ubiquitin ligase complexes > BTB/POZ substrate adaptor activities
